Mismatch repair - Trueperella bialowiezensis
KEGG pathway tbw03430
Organism: Trueperella bialowiezensis (Prokaryotes > Bacteria > Actinomycetota > Trueperella)
Projected from a reference pathway through KEGG orthologs, so not all of it need apply to this organism.
Class: Genetic Information Processing > Replication and repair

Genes
* pcrA_1 (NCTC13354_00469): ATP-dependent DNA helicase pcrA [K03657; EC 5.6.2.4]
* pcrA_3 (NCTC13354_01678): ATP-dependent DNA helicase pcrA [K03657; EC 5.6.2.4]
* pcrA_2 (NCTC13354_01514): ATP-dependent DNA helicase pcrA [K03657; EC 5.6.2.4]
* xseA (NCTC13354_00686): Exodeoxyribonuclease 7 large subunit [K03601; EC 3.1.11.6]
* xseB (NCTC13354_00687): Exodeoxyribonuclease 7 small subunit [K03602; EC 3.1.11.6]
* ssb_1 (NCTC13354_00434): Helix-destabilizing protein [K03111]
* ssb_2 (NCTC13354_01038): Helix-destabilizing protein [K03111]
* dnaE_2 (NCTC13354_00278): DNA polymerase III subunit alpha [K02337; EC 2.7.7.7]
* dnaN (NCTC13354_01060): DNA polymerase III subunit beta [K02338; EC 2.7.7.7]
* dnaX_1 (NCTC13354_00820): DNA polymerase III subunit tau [K02343; EC 2.7.7.7]
* NCTC13354_01827: DNA polymerase III, delta subunit [K02340; EC 2.7.7.7]
* dnaX_2 (NCTC13354_00852): DNA polymerase III subunit tau [K02341; EC 2.7.7.7]
* polC_3 (NCTC13354_00481): DNA polymerase III polC-type [K02342; EC 2.7.7.7]
* polC_1 (NCTC13354_00202): DNA polymerase III polC-type [K02342; EC 2.7.7.7]
* uvrC_2 (NCTC13354_00213): Excinuclease ABC subunit C [K02342; EC 2.7.7.7]
* ligA (NCTC13354_01550): DNA ligase [K01972; EC 6.5.1.2]
* dam (NCTC13354_01608): DNA adenine methylase [K06223; EC 2.1.1.72]
